One subsystem of 722731.3 (emmamglass/ProbioticsAndWomensHealth), a genome-scale metabolic model of Mycobacterium shigaense: 10 reactions and 15 genes.
The model file names no subsystems; reactions are grouped by the subsystem or pathway that their identifiers have in BiGG, VMH, KEGG or MetaCyc, so a group may be only a fragment of its pathway.
Identifiers like mshg:MSG_01113 are KEGG genes, often of other species, which seem to stand in for this genome's matching genes.

reaction | equation | compartment | EC | gene rule | PMID
5'-deoxy-5-fluorocytidine aminohydrolase | 5'-Deoxy-5-fluorocytidine + H2O + H+ <-> Doxifluridine + NH3 | cytosol | 3.5.4.5 | mshg:MSG_01113 or dau:Daud_2046 | -
acetyl-CoA:acetylhydrazine N-acetyltransferase | Acetylhydrazine + Acetyl-CoA -> Diacetylhydrazine + CoA | cytosol | 2.3.1.5 | mshg:MSG_04553 or mkn:MKAN_12065 or mit:OCO_05040 | -
acetyl-CoA: isoniazid N-acetyltransferase | Isoniazid + Acetyl-CoA -> N-Acetylisoniazid + CoA | cytosol | 2.3.1.5 | mshg:MSG_04553 or mkn:MKAN_12065 or mit:OCO_05040 | -
6-Methylthiopurine 5'-Monophosphate Ribonucleotide:Diphosphate Phospho-D-Ribosyltransferase | 6-Methylmercaptopurine + PRPP <-> 6-Methylthioinosine-5'-monophosphate + PPi + H+ | cytosol | 2.4.2.8 | mshg:MSG_04619 or mxe:MYXE_04530 | -
6-Thioinosine 5'-Monophosphate:Diphosphate Phospho-D-Ribosyltransferase | Mercaptopurine + PRPP <-> 6-Thioinosine 5'-monophosphate + PPi + H+ | cytosol | 2.4.2.8 | mshg:MSG_04619 or mxe:MYXE_04530 | -
6-thioinosine 5'-monophosphate:NAD+ oxidoreductase | 6-Thioinosine 5'-monophosphate + H2O + NAD <-> 6-Thioxanthine 5'-monophosphate + NADH + H+ | cytosol | 1.1.1.205 | mshg:MSG_01039 or mshg:MSG_01040 or mshg:MSG_02613 or mpl:Mpal_2060 or cau:Caur_0616 or asla:NCTC11923_01100 | -
6-Thioxanthine 5'-Monophosphate:L-Glutamine Amido-Ligase (Amp-Forming) | 6-Thioxanthine 5'-monophosphate + H2O + ATP + L-Glutamine <-> 6-Thioguanosine monophosphate + PPi + AMP + L-Glutamate + 3 H+ | cytosol | 6.3.5.2 | mshg:MSG_01050 | -
6-Thioguanosine Monophosphate:Diphosphate Phospho-D-Ribosyltransferase | Thioguanine + PRPP <-> PPi + H+ + 6-Thioguanosine monophosphate | cytosol | 2.4.2.8 | mshg:MSG_04619 or mxe:MYXE_04530 | -
5'-deoxy-5-fluorouridine:phosphate deoxy-alpha-D-ribosyltransferase | 5-FU + 5-Deoxyribose-1-phosphate -> Phosphate + Doxifluridine | cytosol | 2.4.2.4 | mshg:MSG_01114 | -
5-fluorodeoxyuridine:phosphate deoxy-alpha-D-ribosyltransferase | deoxyribose-1-phosphate + 5-FU -> Floxuridine + Phosphate | cytosol | 2.4.2.4 | mshg:MSG_01114 | -

Genes: mshg:MSG_01113, dau:Daud_2046, mshg:MSG_01050, mshg:MSG_04553, mkn:MKAN_12065, mit:OCO_05040, mshg:MSG_01039, mshg:MSG_01040, mshg:MSG_02613, mpl:Mpal_2060, cau:Caur_0616, asla:NCTC11923_01100, mshg:MSG_04619, mxe:MYXE_04530, mshg:MSG_01114

Subsystem: Drug metabolism - other enzymes